Pathway: Pyrimidine metabolism - Pigmentibacter ruber GTC16762
KEGG pathway prur00240
Organism: Pigmentibacter ruber GTC16762
Derived from the reference map by orthology, which does not show that the pathway is active here.
Only part of this genome's gene assignments is listed here.
Class: Metabolism > Nucleotide metabolism

## Reactions
* Orotate + 5-Phospho-alpha-D-ribose 1-diphosphate <=> Orotidine 5'-phosphate. Orotidine 5'-phosphate + Diphosphate <=> Orotate + 5-Phospho-alpha-D-ribose 1-diphosphate (R01870, EC 2.4.2.10). Catalysed by orotate phosphoribosyltransferase: pyrE (GTC16762_14890).
* Uridine => UMP. ATP + Uridine <=> ADP + UMP (R00964, EC 2.7.1.48). Catalysed by uridine kinase: udk_1 (GTC16762_06340), udk_2 (GTC16762_12700).
* Uridine => UMP. UTP + Uridine <=> UDP + UMP (R00967). Catalysed by uridine kinase: udk_1, udk_2.
* Uridine => UMP. GTP + Uridine <=> GDP + UMP (R00968, EC 2.7.1.48). Catalysed by uridine kinase: udk_1, udk_2.
* Uridine => UMP. ITP + Uridine <=> IDP + UMP (R00970). Catalysed by uridine kinase: udk_1, udk_2.
* Uridine <=> Uracil. Uridine + Orthophosphate <=> Uracil + alpha-D-Ribose 1-phosphate (R01876, EC 2.4.2.3). Catalysed by uridine phosphorylase: udp (GTC16762_10520).
* Uridine => UMP. dGTP + Uridine <=> dGDP + UMP (R01880). Catalysed by uridine kinase: udk_1, udk_2.
* Uridine => UMP. dTTP + Uridine <=> dTDP + UMP (R02097). Catalysed by uridine kinase: udk_1, udk_2.
* Uridine => UMP. dCTP + Uridine <=> dCDP + UMP (R02327). Catalysed by uridine kinase: udk_1, udk_2.
* Uridine => UMP. dUTP + Uridine <=> dUDP + UMP (R02332). Catalysed by uridine kinase: udk_1, udk_2.
* Deoxyuridine <=> Uracil. Deoxyuridine + Orthophosphate <=> Uracil + 2-Deoxy-D-ribose 1-phosphate (R02484, EC 2.4.2.3). Catalysed by uridine phosphorylase: udp.
* Cytidine => CMP. ATP + Cytidine <=> ADP + CMP (R00513, EC 2.7.1.48). Catalysed by uridine kinase: udk_1, udk_2.
* Cytidine => CMP. UTP + Cytidine <=> UDP + CMP (R00516). Catalysed by uridine kinase: udk_1, udk_2.
* Cytidine => CMP. GTP + Cytidine <=> GDP + CMP (R00517, EC 2.7.1.48). Catalysed by uridine kinase: udk_1, udk_2.
* Cytidine => CMP. dATP + Cytidine <=> dADP + CMP (R01548). Catalysed by uridine kinase: udk_1, udk_2.
* Cytidine => CMP. dGTP + Cytidine <=> dGDP + CMP (R02091). Catalysed by uridine kinase: udk_1, udk_2.
* Cytidine => CMP. dCTP + Cytidine <=> dCDP + CMP (R02371). Catalysed by uridine kinase: udk_1, udk_2.
* Cytidine => CMP. dUTP + Cytidine <=> dUDP + CMP (R02372). Catalysed by uridine kinase: udk_1, udk_2.
